Pathway: Fructose and mannose metabolism - Sporisorium graminicola
KEGG pathway sgra00051
Organism: Sporisorium graminicola (Eukaryotes > Fungi > Basidiomycetes > Ustilaginomycetes)
Derived from the reference map by orthology, which does not show that the pathway is active here.
Class: Metabolism > Carbohydrate metabolism

GDP-Man biosynthesis, Man => GDP-Man (module M01015, complete in this genome):
Step 1: D-Mannose => D-Mannose 6-phosphate. ATP + D-Mannose <=> ADP + D-Mannose 6-phosphate (R01326, EC 2.7.1.1). Catalysed by hexokinase: EX895_002471, EX895_005026.
Step 2: D-Mannose 6-phosphate <=> D-Mannose 1-phosphate (R01818, EC 5.4.2.8). Catalysed by phosphomannomutase: EX895_000263.
Step 3: D-Mannose 1-phosphate => GDP-mannose. GTP + D-Mannose 1-phosphate <=> Diphosphate + GDP-mannose (R00885, EC 2.7.7.13). Catalysed by mannose-1-phosphate guanylyltransferase: EX895_005591.

Further reactions:
  D-Fructose 6-phosphate <=> D-Mannose 6-phosphate. D-Mannose 6-phosphate <=> D-Fructose 6-phosphate (R00772, EC 5.3.1.8). Catalysed by mannose-6-phosphate isomerase: EX895_003653.
  D-Fructose => D-Fructose 6-phosphate. ATP + D-Fructose <=> ADP + D-Fructose 6-phosphate (R00760, EC 2.7.1.1). Catalysed by hexokinase: EX895_002471, EX895_005026.
  D-Fructose 6-phosphate => D-Fructose 1,6-bisphosphate. ATP + D-Fructose 6-phosphate <=> ADP + D-Fructose 1,6-bisphosphate (R00756, EC 2.7.1.11). Catalysed by 6-phosphofructokinase 1: EX895_005165.
  D-Fructose 1,6-bisphosphate => D-Fructose 6-phosphate. D-Fructose 1,6-bisphosphate + H2O <=> D-Fructose 6-phosphate + Orthophosphate (R00762, EC 3.1.3.11). Catalysed by fructose-1,6-bisphosphatase I: EX895_005361.
  D-Fructose 1,6-bisphosphate <=> D-Glyceraldehyde 3-phosphate. D-Fructose 1,6-bisphosphate <=> Glycerone phosphate + D-Glyceraldehyde 3-phosphate (R01068, EC 4.1.2.13). Catalysed by fructose-bisphosphate aldolase, class II: EX895_000904.
  D-Glyceraldehyde 3-phosphate <=> Glycerone phosphate (R01015, EC 5.3.1.1). Catalysed by triosephosphate isomerase (TIM): EX895_002460, EX895_005550.
  beta-D-Fructose 2,6-bisphosphate => D-Fructose 6-phosphate. beta-D-Fructose 2,6-bisphosphate + H2O <=> D-Fructose 6-phosphate + Orthophosphate (R00763, EC 3.1.3.46). Catalysed by 6-phosphofructo-2-kinase / fructose-2,6-biphosphatase 2: EX895_005276; 6-phosphofructo-2-kinase / fructose-2,6-biphosphatase 4: EX895_006179.
  D-Fructose 1-phosphate <=> Glycerone phosphate + D-Glyceraldehyde (R02568, EC 4.1.2.13). Catalysed by fructose-bisphosphate aldolase, class II: EX895_000904.
  D-Glyceraldehyde => D-Glyceraldehyde 3-phosphate. ATP + D-Glyceraldehyde <=> ADP + D-Glyceraldehyde 3-phosphate (R01059, EC 2.7.1.28). Catalysed by triose/dihydroxyacetone kinase / FAD-AMP lyase (cyclizing): EX895_000133.
  1,4-beta-D-Mannan => D-Mannose. 1,4-beta-D-Mannan + (n-1) H2O <=> n D-Mannose (R01332, EC 3.2.1.78). Catalysed by mannan endo-1,4-beta-mannosidase: EX895_004395.
  L-Rhamnofuranose => L-Rhamnono-1,4-lactone. L-Rhamnofuranose + NAD+ <=> L-Rhamnono-1,4-lactone + NADH + H+ (R03942, EC 1.1.1.173). Catalysed by L-rhamnose 1-dehydrogenase: EX895_004391.
  D-Sorbitol <=> D-Fructose. D-Sorbitol + NAD+ <=> D-Fructose + NADH + H+ (R00875, EC 1.1.1.14). Catalysed by L-iditol 2-dehydrogenase: EX895_000640.
  D-Allose 6-phosphate <=> D-Allulose 6-phosphate (R09030, EC 5.3.1.6). Catalysed by ribose 5-phosphate isomerase B: EX895_002461.
  L-Sorbose => D-Sorbitol. D-Sorbitol + NADP+ <=> L-Sorbose + NADPH + H+ (R07346, EC 1.1.1.289). Catalysed by sorbose reductase: EX895_002694, EX895_003008.
  L-Fuconate => 2-Dehydro-3-deoxy-L-fuconate. L-Fuconate <=> 2-Dehydro-3-deoxy-L-fuconate + H2O (R03688, EC 4.2.1.68). Catalysed by L-fuconate dehydratase: EX895_004970.
  L-Rhamnose => L-Rhamnono-1,4-lactone. L-Rhamnose + NADP+ <=> L-Rhamnono-1,4-lactone + NADPH + H+ (R10788, EC 1.1.1.377, 1.1.1.378). Catalysed by L-rhamnose 1-dehydrogenase: EX895_004391.
  L-Rhamnose => L-Rhamnono-1,4-lactone. L-Rhamnose + NAD+ <=> L-Rhamnono-1,4-lactone + NADH + H+ (R10995, EC 1.1.1.378). Catalysed by L-rhamnose 1-dehydrogenase: EX895_004391.

Modules complete in this genome:
  GDP-Man biosynthesis, Man => GDP-Man (M01015)
  GDP-Man biosynthesis, Fru-6P => GDP-Man (M01000)
